Organism: Mycobacterium cookii. Proteins placed by automatic annotation (unreviewed entries).

Sub-pathway: glycine from L-serine
Step 1 of 1: glycine hydroxymethyltransferase (EC 2.1.2.1). Genes: glyA1 (MCOO_20500, A0A7I7KVB3)
  (6R)-5,10-methylene-5,6,7,8-tetrahydrofolate + glycine + H2O = (6S)-5,6,7,8-tetrahydrofolate + L-serine [RHEA:15481]

Pathway: glycine biosynthesis (amino-acid biosynthesis) in Mycobacterium cookii.
